Organism: Trifolium pratense
Source: MapMan bin assignment (PLAZA 5.0)

Nucleoporin (1):
TPR.G22583

Nucleoporin (1):
TPR.G28027

MapMan bin: Protein translocation > nucleus > nucleocytoplasmic transport > nuclear pore complex (NPC) > cytoplasmic filaments
Identifier: 23.5.1.1.7
Parent bin: Protein translocation > nucleus > nucleocytoplasmic transport > nuclear pore complex (NPC)
Child terms with annotated genes: Protein translocation > nucleus > nucleocytoplasmic transport > nuclear pore complex (NPC) > cytoplasmic filaments > nucleoporin (NUP214) (1); Protein translocation > nucleus > nucleocytoplasmic transport > nuclear pore complex (NPC) > cytoplasmic filaments > nucleoporin (CG1) (1)
